Pathway: Carbapenem biosynthesis - Mycolicibacterium fallax
KEGG pathway mfx00332
Organism: Mycolicibacterium fallax (Prokaryotes > Bacteria > Actinomycetota > Mycolicibacterium)
Genes are placed on KEGG's reference pathway by orthology. The organism may not use every step.
Class: Metabolism > Biosynthesis of other secondary metabolites

Carbapenems are broad-spectrum beta-lactam antibiotics, which are often considered as the antibiotics of last resort. A naturally occurring carbapenem, thienamycin, was first discovered in Streptomyces cattleya. This diagram shows how a simple carbapenem, carbapenem-3-carboxylate, is synthesized from malonyl-CoA and pyrroline-5-carboxylate. For structurally complex carbapenems, such as thienamycin, olivanic acid, epi-thienamycin and carbapenems of the OA-6129 group, uncertainty remains about the mechanism and timing for the inversion of the C-5 carbapenam bridgehead, the desaturation of the C-2/C-3 bond and the attachment of the C-2 and C-6 side chains.

Reactions
  L-Glutamate => L-Glutamyl 5-phosphate. ATP + L-Glutamate <=> ADP + L-Glutamyl 5-phosphate (R00239, EC 2.7.2.11). Catalysed by glutamate 5-kinase: proB (MFAL_14850).
  L-Glutamyl 5-phosphate => L-Glutamate 5-semialdehyde. L-Glutamate 5-semialdehyde + Orthophosphate + NADP+ <=> L-Glutamyl 5-phosphate + NADPH + H+ (R03313, EC 1.2.1.41). Catalysed by glutamate-5-semialdehyde dehydrogenase: proA (MFAL_14790).
